Pathway: Starch and sucrose metabolism - Mycobacterium tuberculosis H37Rv
KEGG pathway mtu00500
Organism: Mycobacterium tuberculosis H37Rv (Prokaryotes > Bacteria > Actinomycetota > Mycobacterium)
Genes are placed on KEGG's reference pathway by orthology. The organism may not use every step.
Class: Metabolism > Carbohydrate metabolism

[Glycogen biosynthesis, glucose-1P => glycogen/starch (module M00854, complete in this genome)]
1. D-Glucose 1-phosphate => UDP-glucose. UTP + D-Glucose 1-phosphate <=> Diphosphate + UDP-glucose (R00289, EC 2.7.7.9). Catalysed by UTP--glucose-1-phosphate uridylyltransferase: galU (Rv0993).
2. UDP-glucose => Amylose. UDP-glucose + Amylose <=> UDP + Amylose (R00292, EC 2.4.1.11). Catalysed by glycogen synthase: Rv3032.
3. From the substrate of step 1: D-Glucose 1-phosphate => ADP-glucose. ATP + D-Glucose 1-phosphate <=> Diphosphate + ADP-glucose (R00948, EC 2.7.7.27). Catalysed by glucose-1-phosphate adenylyltransferase: glgC (Rv1213).
4. ADP-glucose => Amylose. Reaction R02421. No gene is listed for this step.
5. Amylose <=> Starch (R02110, EC 2.4.1.18). Catalysed by 1,4-alpha-glucan branching enzyme: glgB (Rv1326c); 1,4-alpha-glucan branching enzyme: Rv3031.

[Trehalose biosynthesis, D-glucose-1P => trehalose (module M00565, partly present)]
1. D-Glucose 1-phosphate => ADP-glucose. Reaction R00948 (glgC), as in step 3 of module M00854.
2. ADP-glucose => Amylose. Reaction R02421. No gene is listed for this step.
3. Amylose => Starch. Reaction R02110 (glgB, Rv3031), as in step 5 of module M00854.
4. Starch => Maltodextrin. Starch + n H2O <=> (n+1) Maltodextrin (R11261, EC 3.2.1.68). Catalysed by isoamylase: treX (Rv1564c).
5. Maltodextrin <=> 1-alpha-D-[(1->4)-alpha-D-Glucosyl](n-1)-alpha-D-glucopyranoside (R01824, EC 5.4.99.15). Catalysed by (1->4)-alpha-D-glucan 1-alpha-D-glucosylmutase: treY (Rv1563c).
6. 1-alpha-D-[(1->4)-alpha-D-Glucosyl](n-1)-alpha-D-glucopyranoside => alpha,alpha-Trehalose. 1-alpha-D-[(1->4)-alpha-D-Glucosyl](n-1)-alpha-D-glucopyranoside + H2O <=> alpha,alpha-Trehalose + Maltodextrin (R11256, EC 3.2.1.141). Catalysed by maltooligosyltrehalose trehalohydrolase: treZ (Rv1562c).

[Glycogen degradation, glycogen => glucose-6P (module M00855, partly present)]
1. Starch => D-Glucose 1-phosphate. Starch + Orthophosphate <=> Amylose + D-Glucose 1-phosphate (R02111, EC 2.4.1.1). Catalysed by glycogen phosphorylase: glgP (Rv1328); 4-alpha-glucanotransferase: malQ (Rv1781c).
2. D-Glucose 1-phosphate <=> D-Glucose 6-phosphate (R08639, EC 5.4.2.2). Catalysed by phosphoglucomutase: pgmA (Rv3068c).

[Further reactions]
* D-Glucose => D-Glucose 6-phosphate. ATP + D-Glucose <=> ADP + D-Glucose 6-phosphate (R00299, EC 2.7.1.2). Catalysed by glucokinase: Rv0650.
* alpha,alpha-Trehalose => D-Glucose. alpha,alpha-Trehalose + H2O <=> 2 D-Glucose (R00010, EC 3.2.1.28). Catalysed by alpha,alpha-trehalase: otsB1 (Rv2006); alpha,alpha-trehalase: Rv2402.
* D-Glucose 6-phosphate <=> D-Fructose 6-phosphate (R00771, EC 5.3.1.9). Catalysed by glucose-6-phosphate isomerase: pgi (Rv0946c).
* UDP-glucose + D-Glucose 6-phosphate => alpha,alpha'-Trehalose 6-phosphate. UDP-glucose + alpha-D-Glucose 6-phosphate <=> UDP + alpha,alpha'-Trehalose 6-phosphate (R02737, EC 2.4.1.15). Catalysed by trehalose 6-phosphate synthase: otsA (Rv3490).
* alpha,alpha'-Trehalose 6-phosphate => alpha,alpha-Trehalose. alpha,alpha'-Trehalose 6-phosphate + H2O <=> alpha,alpha-Trehalose + Orthophosphate (R02778, EC 3.1.3.12). Catalysed by trehalose 6-phosphate phosphatase: otsB2 (Rv3372).
* D-Glucose 1-phosphate + ADP-glucose => alpha-Maltose 1-phosphate. ADP-glucose + D-Glucose 1-phosphate <=> ADP + alpha-Maltose 1-phosphate (R11530, EC 2.4.1.342). Catalysed by alpha-maltose-1-phosphate synthase: glgA (Rv1212c).
* alpha-Maltose 1-phosphate => Amylose. alpha-Maltose 1-phosphate + Amylose(n) <=> Orthophosphate + Amylose(n+2) (R09994, EC 2.4.99.16). Catalysed by starch synthase (maltosyl-transferring): glgE (Rv1327c).
* Cellobiose => D-Glucose. Cellobiose + H2O <=> 2 D-Glucose (R00306, EC 3.2.1.21). Catalysed by beta-glucosidase: bglS (Rv0186).
* Cellulose => Cellodextrin. Cellulose + H2O <=> Cellulose + Cellodextrin (R11307, EC 3.2.1.4). Catalysed by endoglucanase: celA1 (Rv0062).
* Cellodextrin => Cellobiose + D-Glucose. Cellodextrin + (n-2) H2O <=> (n-2) D-Glucose + Cellobiose (R02887, EC 3.2.1.21). Catalysed by beta-glucosidase: bglS.
* Cellodextrin <=> Cellobiose (R11308, EC 3.2.1.4). Catalysed by endoglucanase: celA1.
* Starch <=> Dextrin + Maltose (R02112, EC 3.2.1.1). Catalysed by maltose alpha-D-glucosyltransferase / alpha-amylase: treS (Rv0126).
* Maltose => D-Glucose. Maltose + H2O <=> 2 D-Glucose (R00028, EC 3.2.1.20). Catalysed by alpha-glucosidase: aglA (Rv2471).
* Maltose <=> alpha,alpha-Trehalose (R01557, EC 5.4.99.16). Catalysed by maltose alpha-D-glucosyltransferase / alpha-amylase: treS.
* Maltose => D-Glucose + Amylose. Amylose + n D-Glucose <=> n Maltose (R05196, EC 2.4.1.25). Catalysed by 4-alpha-glucanotransferase: malQ.
* Maltose => alpha-Maltose 1-phosphate. ATP + Maltose <=> ADP + alpha-Maltose 1-phosphate (R09945, EC 2.7.1.175). Catalysed by maltokinase: mak (Rv0127).
* Maltodextrin => Maltose. Maltodextrin + H2O <=> Maltose (R11262, EC 3.2.1.1). Catalysed by maltose alpha-D-glucosyltransferase / alpha-amylase: treS.
* Sucrose => D-Glucose + D-Fructose. Sucrose + H2O <=> D-Fructose + D-Glucose (R00801, EC 3.2.1.20). Catalysed by alpha-glucosidase: aglA.
* beta-D-Glucoside => D-Glucose. beta-D-Glucoside + H2O <=> D-Glucose + ROH (R03527, EC 3.2.1.21). Catalysed by beta-glucosidase: bglS.

[Compounds on the reference map, across all species]
UDP-glucose; D-Glucose; D-Fructose 6-phosphate; Sucrose; D-Glucose 6-phosphate; D-Fructose; D-Glucose 1-phosphate; Cellobiose; Maltose; Isomaltose; Starch; Dextran; GDP-glucose; ADP-glucose; CDP-glucose; beta-D-Glucose 1-phosphate; alpha,alpha'-Trehalose 6-phosphate; Amylose; Dextrin; Cellulose; beta-D-Glucoside; 1,3-beta-D-Glucan; Cyclomaltodextrin; alpha,alpha-Trehalose; alpha-D-Glucose 1,6-bisphosphate; Levanbiose; Cellodextrin; Maltodextrin; Sucrose 6'-phosphate; Maltose 6'-phosphate; (2,1-beta-D-Fructosyl)n; 6-Phospho-beta-D-glucosyl-(1,4)-D-glucose; 3-Ketosucrose; Levan; 1-alpha-D-[(1->4)-alpha-D-Glucosyl](n-1)-alpha-D-glucopyranoside; Sucrose 6-phosphate; alpha-Maltose 1-phosphate

[Modules complete in this genome]
* Glycogen biosynthesis, glucose-1P => glycogen/starch (M00854)

[Related pathways]
* Glycolysis / Gluconeogenesis; Mycolic acid biosynthesis; Amino sugar and nucleotide sugar metabolism
